Organism: Helianthus annuus
Source: MapMan bin assignment (PLAZA 5.0)

Genes assigned to this bin (24):
HanXRQChr08g0226981, HanXRQChr10g0317891, HanXRQChr17g0558071, HanXRQChr08g0215711, HanXRQChr08g0226991, HanXRQChr09g0246951, HanXRQChr15g0496081, HanXRQChr14g0458471, HanXRQChr04g0096121, HanXRQChr02g0031351, HanXRQChr06g0170031, HanXRQChr08g0226851, HanXRQChr10g0313441, HanXRQChr07g0198511, HanXRQChr02g0032281, HanXRQChr15g0477841, HanXRQChr04g0125651, HanXRQChr13g0412671, HanXRQChr03g0084661, HanXRQChr05g0138001, HanXRQChr17g0543811, HanXRQChr10g0300381, HanXRQChr13g0426541, HanXRQChr03g0061801

MapMan bin: Multi-process regulation > Rop-GTPase regulatory system > RopGEF guanine nucleotide exchange factor activities > exchange factor (PRONE)
Identifier: 27.4.3.1
Parent bin: Multi-process regulation > Rop-GTPase regulatory system > RopGEF guanine nucleotide exchange factor activities
